Organism: Magnolia biondii
Source: MapMan bin assignment (PLAZA 5.0)

Large ribosomal subunit proteome (43):
MBI16_g09480_MAGBIO, MBI02_g37836_MAGBIO, MBI17_g30518_MAGBIO, MBI01_g45309_MAGBIO, MBI16_g23852_MAGBIO, MBI05_g05348_MAGBIO, MBI05_g10534_MAGBIO, MBI19_g12136_MAGBIO, MBI19_g34081_MAGBIO, MBI11_g32385_MAGBIO, MBI14_g17350_MAGBIO, MBI19_g27958_MAGBIO, MBI10_g24386_MAGBIO, MBI18_g21823_MAGBIO, MBI06_g09272_MAGBIO, MBI05_g05352_MAGBIO, MBI05_g19353_MAGBIO, MBI11_g48066_MAGBIO, MBI13_g20251_MAGBIO, MBI05_g34749_MAGBIO, MBI11_g07621_MAGBIO, MBI18_g06039_MAGBIO, MBI09_g37134_MAGBIO, MBI10_g06742_MAGBIO, MBI19_g30302_MAGBIO,
MBI14_g34252_MAGBIO, MBI05_g28544_MAGBIO, MBI01_g15682_MAGBIO, MBI10_g06740_MAGBIO, MBI19_g38516_MAGBIO, MBI07_g07332_MAGBIO, MBI13_g24903_MAGBIO, MBI19_g14526_MAGBIO, MBI03_g42617_MAGBIO, MBI11_g36871_MAGBIO, MBI01_g12898_MAGBIO, MBI02_g21427_MAGBIO, MBI16_g09479_MAGBIO, MBI05_g05350_MAGBIO, MBI06_g13023_MAGBIO, MBI16_g41808_MAGBIO, MBI05_g35481_MAGBIO, MBI05_g23392_MAGBIO

Small ribosomal subunit proteome (16):
MBI04_g15068_MAGBIO, MBI05_g05342_MAGBIO, MBI05_g05348_MAGBIO, MBI05_g23315_MAGBIO, MBI05_g23322_MAGBIO, MBI06_g25391_MAGBIO, MBI07_g19429_MAGBIO, MBI07_g26347_MAGBIO, MBI07_g35858_MAGBIO, MBI10_g03402_MAGBIO, MBI10_g41321_MAGBIO, MBI11_g19368_MAGBIO, MBI13_g33575_MAGBIO, MBI14_g15650_MAGBIO, MBI16_g10338_MAGBIO, MBI16_g19591_MAGBIO

Proteins (3):
MBI06_g05054_MAGBIO, MBI02_g28331_MAGBIO, MBI02_g28329_MAGBIO

MapMan bin: Protein biosynthesis > organelle machinery > mitochondrial ribosome
Identifier: 17.7.1
Parent bin: Protein biosynthesis > organelle machinery
Child terms with annotated genes: Protein biosynthesis > organelle machinery > mitochondrial ribosome > large ribosomal subunit proteome (43); Protein biosynthesis > organelle machinery > mitochondrial ribosome > small ribosomal subunit proteome (16); Protein biosynthesis > organelle machinery > mitochondrial ribosome > mitochondrial ribosome-associated proteins (3)
